MapMan bin: Coenzyme metabolism > chlorophyll metabolism > chlorophyll biosynthesis > magnesium-chelatase complex > component CHLH
Species: Carica papaya
Database: MapMan bin assignment (PLAZA 5.0)
Identifier: 7.13.1.1.2
Parent bin: Coenzyme metabolism > chlorophyll metabolism > chlorophyll biosynthesis > magnesium-chelatase complex

Genes assigned to this bin (1):
- Cpa.g.sc92.51
